# Teichoic acid biosynthesis - Rhodoferax koreensis
KEGG pathway rhy00552
Organism: Rhodoferax koreensis (Prokaryotes > Bacteria > Betaproteobacteria > Rhodoferax)
Derived from the reference map by orthology, which does not show that the pathway is active here.
Class: Metabolism > Glycan biosynthesis and metabolism

Teichoic acids (TAs) are a class of cell surface glycopolymers found in the cell wall of Gram-positive bacteria. They are anionic polymers consisting of glycerol phosphate (GroP) or ribitol phosphate (RboP) repeat units linked by phosphodiester bonds. There are two types of teichoic acids: wall teichoic acid (WTA), which is attached to peptidoglycan by a disaccharide linkage unit, and lipoteichoic acid (LTA), which is attached to the plasma membrane by the Glc-DAG anchor. The repat units of both WTA and LTA may further be modified by glycosyl residues and/or D-alanine esters, generating structural variations.

Reactions
di-trans,poly-cis-Undecaprenyl diphosphate => di-trans,poly-cis-Undecaprenyl phosphate. di-trans,poly-cis-Undecaprenyl diphosphate + H2O <=> di-trans,poly-cis-Undecaprenyl phosphate + Orthophosphate (R05627, EC 3.6.1.27). Catalysed by undecaprenyl-diphosphatase: RD110_09795; undecaprenyl-diphosphatase: RD110_27285.
UDP-N-acetyl-alpha-D-glucosamine => UDP-2-acetamido-4-dehydro-2,6-dideoxyglucose. UDP-N-acetyl-alpha-D-glucosamine <=> UDP-2-acetamido-4-dehydro-2,6-dideoxyglucose + H2O (R10266, EC 4.2.1.135). Catalysed by UDP-N-acetylglucosamine 4,6-dehydratase: RD110_07090.

Compounds on the reference map, across all species
UDP-N-acetyl-alpha-D-glucosamine; Choline; D-Alanine; CDP-choline; Phosphatidylglycerol; CDP-glycerol; Choline phosphate; 1,2-Diacyl-sn-glycerol; CDP-ribitol; di-trans,poly-cis-Undecaprenyl diphosphate; UDP-2-acetamido-4-dehydro-2,6-dideoxyglucose; di-trans,poly-cis-Undecaprenyl phosphate; N-Acetyl-beta-D-mannosaminyl-(1->4)-N-acetyl-alpha-D-glucosaminyl-diphospho-ditrans,octacis-undecaprenol; UDP-D-glucose; UDP-D-galactose; UDP-N-acetyl-D-glucosamine; UDP-N-acetyl-D-galactosamine; UDP-N-acetyl-D-mannosamine; beta-GlcNAc-P-undecaprenol; N-Acetyl-alpha-D-glucosaminyl-diphospho-ditrans,octacis-undecaprenol; 4-O-[(2R)-1-Glycerophospho]-N-acetyl-beta-D-mannosaminyl-(1->4)-N-acetyl-alpha-D-glucosaminyl-diphospho-ditrans,octacis-undecaprenol; PolyGroP-WTA; alpha-Glycosylated WTA; Und-PP-GlcNAc-ManNAc-GroP-RboP; PolyRboP-WTA; beta-Glycosylated WTA; (Ala)1 (Glc)1 (GlcNAc)1 (Gro)1 (ManNAc)1 (Rib-ol)2 (*)1 (P)3 (PP-Und)1; (GlcNAc)1 (Gro)2 (ManNAc)1 (P)2 (PP-Und)1; (GlcNAc)1 (Gro)2 (ManNAc)1 (Rib-ol)1 (*)1 (P)3 (PP-Und)1; alpha-O-GlcNAcylated WTA; (Ala)1 (GlcNAc)2 (Gro)2 (ManNAc)1 (Rib-ol)1 (*)1 (P)3 (PP-Und)1; beta-O-GlcNAcylated WTA; (Ala)1 (GlcNAc)2 (Gro)2 (ManNAc)1 (Rib-ol)1 (*)1 (P)3 (PP-Und)1; (GlcNAc)2 (Gro)2 (ManNAc)1 (Rib-ol)1 (*)1 (P)3 (PP-Und)1; (Ala)1 (GlcNAc)2 (Gro)2 (ManNAc)1 (Rib-ol)1 (*)1 (P)3 (PP-Und)1; (Ala)1 (Glc)1 (GlcNAc)1 (Gro)2 (ManNAc)1 (*)1 (P)2 (PP-Und)1; beta-Glc-DAG; Glc2-DAG; GroP-Glc2DAG; Polyglycerolphosphate lipoteichoic acid; (DAG)1 (Glc)2 (GlcNAc)1 (Gro)2 (*)1 (P)2; (Ala)1 (DAG)1 (Glc)2 (GlcNAc)1 (Gro)2 (*)1 (P)2; alpha-Glc-DAG; GalGlc-DAG; GroP-Gal-Glc-DAG; Polyglycerolphosphate lipoteichoic acid; Und-P-Gal; (DAG)1 (Gal)2 (Glc)1 (Gro)2 (*)1 (P)2; (Ala)1 (DAG)1 (Gal)2 (Glc)1 (Gro)2 (*)1 (P)2; UDP-AATGal; (FucNAc4N)1 (PP-Und)1; (FucNAc4N)1 (Glc)1 (PP-Und)1; (FucNAc4N)1 (Glc)1 (Rib-ol)1 (P)1 (PP-Und)1; (FucNAc4N)1 (GalNAc)1 (Glc)1 (Rib-ol)1 (P)1 (PP-Und)1; (FucNAc4N)1 (GalNAc)2 (Glc)1 (Rib-ol)1 (P)1 (PP-Und)1; (Cho)1 (FucNAc4N)1 (GalNAc)2 (Glc)1 (Rib-ol)1 (P)2 (PP-Und)1; (Cho)2 (FucNAc4N)1 (GalNAc)2 (Glc)1 (Rib-ol)1 (P)3 (PP-Und)1; (Cho)4 (FucNAc4N)2 (GalNAc)4 (Glc)2 (Rib-ol)2 (*)1 (P)6 (PP-Und)1; (Cho)4 (DAG)1 (FucNAc4N)2 (GalNAc)4 (Glc)3 (Rib-ol)2 (*)1 (P)6

Related pathways
Glycerolipid metabolism; Terpenoid backbone biosynthesis
